EMBL GEMs Bartonella rattaustraliani AUST NH4: Exchange and demand reactions
Organism: Bartonella rattaustraliani AUST NH4
86 reactions.

Boundary reactions, extracellular space, both ways: H2O; H+; L-Leucine; 3-Oxoadipate; L-Alanine; Chloride; L-alanine-D-glutamate-meso-2,6-diaminoheptanedioate-D-alanine; 5-Dehydro-D-gluconate; 6-Phospho-D-gluconate; Acetaldehyde; Choline; Phosphate; Ammonium; 2-Oxoglutarate; L-Asparagine; D-Alanine; L-Glutamine; Glycine; L-Threonine; L-Arginine; Cys-Gly; N-Acetyl-D-glucosamine(anhydrous)N-Acetylmuramic acid; D Arabinose; Fe3+; L-Lysine; L-Aspartate; L-Phenylalanine; Potassium; L-Proline; Beta-Alanine; Benzoate; Calcium; Citrate; Magnesium; Mn2+; Co2+; Zinc; CO2; Cu2+; O2; L-Glutamate; D-Serine; Enterochelin; Fe-enterobactin; D-Fructose; D-Glucose 1-phosphate; Sn-Glycero-3-phosphocholine; Glycerophosphoglycerol; Sn-Glycero-3-phospho-1-inositol; Glycerophosphoserine; Reduced glutathione; D-Gluconate; Glycerol 3-phosphate; Glycerol 2-phosphate; Glycerol; Hydrogen sulfide; L-Histidine; L-Isoleucine; Myo-Inositol; KDO(2)-lipid IV(A); Two linked disacharide pentapeptide murein units (uncrosslinked, middle of chain); Two disacharide linked murein units, pentapeptide crosslinked tetrapeptide (A2pm->D-ala) (middle of chain); Three disacharide linked murein units (pentapeptide crosslinked tetrapeptide (A2pm->D-ala) tetrapeptide corsslinked tetrapeptide (A2pm->D-ala)) (middle of chain); Two disacharide linked murein units, tetrapeptide corsslinked tetrapeptide (A2pm->D-ala) (middle of chain); Three disacharide linked murein units (tetrapeptide crosslinked tetrapeptide (A2pm->D-ala) & tetrapeptide corsslinked tetrapeptide (A2pm->D-ala)) (middle of chain); Two linked disacharide pentapeptide and tetrapeptide murein units (uncrosslinked, middle of chain); Two linked disacharide tetrapeptide murein units (uncrosslinked, middle of chain); Two linked disacharide tetrapeptide and tripeptide murein units (uncrosslinked, middle of chain); Two linked disacharide pentapeptide and tripeptide murein units (uncrosslinked, middle of chain); L-Methionine; Undecaprenyl-diphospho-N-acetylmuramoyl-(N-acetylglucosamine)-L-ala-D-glu-meso-2,6-diaminopimeloyl-D-ala-D-ala; NMN; Nitrite; Uridine; L-Prolinylglycine; Sulfate; L-Tryptophan; L-Tyrosine; L-Valine; Spermidine; D-Sorbitol; Shikimate; Thymine; Trimethylamine; Trimethylamine N-oxide.

Boundary reactions, cytosol, leaves the system: 4-Hydroxy-benzyl alcohol.